Amino acid metabolism > biosynthesis > pyruvate family > pyruvate-derived amino acids > acetolactate synthase complex
Ostreococcus lucimarinus, MapMan bin assignment (Mercator4 X4, Ensembl Plants 39)

Identifier: 4.1.3.2.1
Parent bin: Amino acid metabolism > biosynthesis > pyruvate family > pyruvate-derived amino acids
Child terms with annotated genes: Amino acid metabolism > biosynthesis > pyruvate family > pyruvate-derived amino acids > acetolactate synthase complex > catalytic subunit (1); Amino acid metabolism > biosynthesis > pyruvate family > pyruvate-derived amino acids > acetolactate synthase complex > regulatory subunit (1)

Amino acid metabolism > biosynthesis > pyruvate family > pyruvate-derived amino acids > acetolactate synthase complex > catalytic subunit (1):
- OSTLU_51596 (hypothetical protein)

Amino acid metabolism > biosynthesis > pyruvate family > pyruvate-derived amino acids > acetolactate synthase complex > regulatory subunit (1):
OSTLU_44053
